GDP-L-fucose biosynthesis via de novo pathway in Cereibacter changlensis JA139

Class: Nucleotide-sugar biosynthesis. Proteins placed by automatic annotation (unreviewed entries).

Sub-pathway: GDP-L-fucose from GDP-alpha-D-mannose
Step 2 of 2: GDP-L-fucose synthase (EC 1.1.1.271). Genes: fcl (C5F48_12650, A0A2T4JTY6)
  GDP-beta-L-fucose + NADP(+) = GDP-4-dehydro-alpha-D-rhamnose + NADPH + H(+) [RHEA:18885]
